Organism: Salvia bowleyana
Source: MapMan bin assignment (PLAZA 5.0)

Genes assigned to this bin (1):
- SalBow6G7169

MapMan bin: RNA processing > organelle machinery > RNA modification > C-to-U RNA editing > PPR-type RNA editing factor activities > RNA editing factor (PPME)
Identifier: 16.11.3.3.4.58
Parent bin: RNA processing > organelle machinery > RNA modification > C-to-U RNA editing > PPR-type RNA editing factor activities
